Toluene degradation - Rhizobium johnstonii
KEGG pathway rle00623
Organism: Rhizobium johnstonii (Prokaryotes > Bacteria > Alphaproteobacteria > Rhizobium)
Genes are placed on KEGG's reference pathway by orthology. The organism may not use every step.
Class: Metabolism > Xenobiotics biodegradation and metabolism

[Reactions]
- Benzyl alcohol => Benzaldehyde. Benzyl alcohol + NAD+ <=> Benzaldehyde + NADH + H+ (R01763, EC 1.1.1.90). Catalysed by aryl-alcohol dehydrogenase: pRL120506.
- 4-Methylcatechol => 3-Methyl-cis,cis-hexadienedioate. 4-Methylcatechol + Oxygen <=> 3-Methyl-cis,cis-hexadienedioate (R05299, EC 1.13.11.1). Catalysed by catechol 1,2-dioxygenase: pRL120093, pRL120214.
- 3-Chloro-2-methyldienelactone => 3-Chloro-2-methylmaleylacetate. 3-Chloro-2-methyldienelactone + H2O <=> 3-Chloro-2-methylmaleylacetate (R09220, EC 3.1.1.45). Catalysed by carboxymethylenebutenolidase: pRL110484.
- 2-Chloro-5-methyl-cis-dienelactone => 2-Chloro-5-methylmaleylacetate. 2-Chloro-5-methyl-cis-dienelactone + H2O <=> 2-Chloro-5-methylmaleylacetate (R09222, EC 3.1.1.45). Catalysed by carboxymethylenebutenolidase: pRL110484.
- 2-Chloro-5-methylmaleylacetate => 5-Methylmaleylacetate. 2-Chloro-5-methylmaleylacetate + NADH + H+ <=> 5-Methylmaleylacetate + NAD+ + Hydrochloric acid (R09223, EC 1.3.1.32). Catalysed by maleylacetate reductase: tftE2 (pRL120100), tftE1 (pRL120215).
- 5-Methylmaleylacetate => 2-Methyl-3-oxoadipate. 5-Methylmaleylacetate + NADH + H+ <=> 2-Methyl-3-oxoadipate + NAD+ (R09224, EC 1.3.1.32). Catalysed by maleylacetate reductase: tftE2, tftE1.
